Organism: Mus musculus
Source: Rat Genome Database disease ontology annotations
Evidence codes: ISO sequence orthology

Genes annotated directly (10):
- Ace (angiotensin I converting enzyme): ISO from CTD PMID:11956052
- Add1 (adducin 1): ISO PMID:18679149
- C3 (complement component 3): severity, ISO PMID:3491693
- Cfb (complement factor B): severity, ISO PMID:3491693
- Cfd (complement factor D): ISO from CTD PMID:16527897
- Cfh (complement component factor h): ISO from CTD PMID:20694013 | exacerbates, ISO PMID:19047406 | treatment, ISO PMID:25143339
- Cfhr2 (complement factor H-related 2): ISO from CTD PMID:20694013
- Cpb2 (carboxypeptidase B2): ISO PMID:14717966
- Fcgr3 (Fc receptor, IgG, low affinity III): ISO PMID:10792385 | severity, ISO PMID:11812402
- Il4 (interleukin 4): susceptibility, ISO PMID:20016407

Further genes annotated to more specific terms (10):
Mmp9, Slc11a1, C9, Tlr2, Cd46, Tlr4, Mmp13, Marco, Nod2, Cfp

Disease: Meningococcal Infections
Infections with bacteria of the species NEISSERIA MENINGITIDIS.
Identifier: DOID:9008366
Synonyms: Meningococcal Infection
Parent terms: is a Neisseriaceae Infections
Child terms with annotated genes: meningococcal meningitis (10)
